# Flagellar assembly - Brucella sp. 2002734562
KEGG pathway bru02040
Organism: Brucella sp. 2002734562 (Prokaryotes > Bacteria > Alphaproteobacteria > Brucella)
The steps and any description are KEGG's general ones. This genome's genes are matched to them by orthology.
Class: Cellular Processes > Cell motility

Genes:
fliE (BFS01_11115): flagellar hook-basal body complex protein FliE [K02408]
BFS01_15630: flagellar M-ring protein FliF [K02409]
fliI (BFS01_11020): flagellum-specific ATP synthase FliI [K02412; EC 7.4.2.8]
BFS01_11150: flagellar basal body protein FliL [K02415]
BFS01_11000: flagellar motor switch protein FliM [K02416]
BFS01_10985: flagellar motor switch protein FliN [K02417]
BFS01_11155: flagellar biosynthetic protein FliP [K02419]
BFS01_15565: flagellar biosynthetic protein FliQ [K02420]
BFS01_15555: flagellar biosynthetic protein FliR [K02421]
BFS01_10970: flagellar biosynthesis protein FlhB [K02401]
BFS01_11125: flagella basal body P-ring formation protein FlgA [K02386]
BFS01_11105: flagellar basal-body rod protein FlgB [K02387]
BFS01_11110: flagellar basal body rod protein FlgC [K02388]
flgD (BFS01_15570): flagellar basal body rod modification protein [K02389]
BFS01_15595: flagellar hook protein FlgE [K02390]
BFS01_11015: flagellar basal-body rod protein FlgF [K02391]
BFS01_11120: flagellar basal-body rod protein FlgG [K02392]
BFS01_11145: flagellar basal body L-ring protein [K02393]
BFS01_11130: flagellar biosynthesis protein FlgA [K02394]
BFS01_15545: flagellar biosynthesis protein FlgJ [K02395]
BFS01_15590: flagellar hook-associated protein FlgK [K02396]
flgL (BFS01_15585): flagellar biosynthesis protein FlgL [K02397]
BFS01_15635: flagellin [K02406]
BFS01_11005: flagellar motor stator protein MotA [K02556]
BFS01_15620: flagellar motor protein MotB [K02557]
BFS01_15615: chemotaxis protein MotC [K10564]
BFS01_15610: flagellar hook-length control protein [K10565]
BFS01_13040: amino acid ABC transporter substrate-binding protein [K02424]
BFS01_07125: RNA polymerase sigma factor RpoD [K03086]
BFS01_00735: RNA polymerase sigma-54 factor [K03092]
